Organism: Zostera marina. Proteins placed by automatic annotation (unreviewed entries).

Sub-pathway: CTP from UDP
Step 2 of 2: CTP synthase (glutamine hydrolyzing) (EC 6.3.4.2). Genes: ZOSMA_8623G00010 (A0A0K9NN66), ZOSMA_65G00980 (A0A0K9NSM1), ZOSMA_317G00050 (A0A0K9P9D3)
  UTP + L-glutamine + ATP + H2O = CTP + L-glutamate + ADP + phosphate + 2 H(+) [RHEA:26426]

Not placed at a step:
Other members. Genes: ZOSMA_165G00400 (A0A0K9PVY5), ZOSMA_146G00260 (A0A0K9PX21)

Pathway: CTP biosynthesis via de novo pathway (pyrimidine metabolism) in Zostera marina.
